MapMan bin: Cell wall organisation > cutin and suberin > cuticular lipid formation > alkane-forming pathway > CER1-CER3 alkane-forming complex > aldehyde-generating component CER3
Species: Zea mays
Database: MapMan bin assignment (PLAZA 5.0)
Identifier: 21.9.1.7.1.2
Parent bin: Cell wall organisation > cutin and suberin > cuticular lipid formation > alkane-forming pathway > CER1-CER3 alkane-forming complex

Genes assigned to this bin (3):
- LOC100192547 (gl1 protein)
- LOC542154 (glossy 1)
- LOC100280351 (uncharacterized LOC100280351)
